Biotin biosynthesis in Lachnoanaerobaculum umeaense DSM 23576

Genome GCF_003589745.1 (Clostridia); 2 of 8 orthologous groups present.

- BioB, Biotin synthase (COG0502; EC 2.8.1.6): D4A81_RS03565 (WP_242977718.1, 374 aa)
  (4R,5S)-dethiobiotin + (sulfur carrier)-SH + 2 reduced [2Fe-2S]-[ferredoxin] + 2 S-adenosyl-L-methionine = (sulfur carrier)-H + biotin + 2 5'-deoxyadenosine + 2 L-methionine + 2 oxidized [2Fe-2S]-[ferredoxin]
- BirA2, Biotin-protein ligase (COG0340; EC 6.3.4.15): D4A81_RS00575 (WP_111524420.1, 327 aa)
  biotin + L-lysyl-[protein] + ATP = N(6)-biotinyl-L-lysyl-[protein] + AMP + diphosphate + H(+)
Not found in this genome: UbiE (COG2226), CypX (COG2124), BioW (COG1424), BioF (COG0156), BioA (COG0161), BioD (COG0132)
